# Homologous recombination - Arthrobacter zhangbolii
KEGG pathway azh03440
Organism: Arthrobacter zhangbolii (Prokaryotes > Bacteria > Actinomycetota > Arthrobacter)
The steps and any description are KEGG's general ones. This genome's genes are matched to them by orthology.
Only part of this genome's gene assignments is listed here.
Class: Genetic Information Processing > Replication and repair

Homologous recombination (HR) is essential for the accurate repair of DNA double-strand breaks (DSBs), potentially lethal lesions. HR takes place in the late S-G2 phase of the cell cycle and involves the generation of a single-stranded region of DNA, followed by strand invasion, formation of a Holliday junction, DNA synthesis using the intact strand as a template, branch migration and resolution. It is investigated that RecA/Rad51 family proteins play a central role. The breast cancer susceptibility protein Brca2 and the RecQ helicase BLM (Bloom syndrome mutated) are tumor suppressors that maintain genome integrity, at least in part, through HR.

## Genes
- ruvC (MUK71_09480): crossover junction endodeoxyribonuclease RuvC [K01159; EC 3.1.21.10]
- dnaB (MUK71_15985): replicative DNA helicase [K02314; EC 5.6.2.3]
- dnaG (MUK71_05645): DNA primase [K02316; EC 2.7.7.101]
- polA (MUK71_08305): DNA polymerase I [K02335; EC 2.7.7.7]
- dnaE (MUK71_06695): DNA polymerase III subunit alpha [K02337; EC 2.7.7.7]
- dnaN (MUK71_00010): DNA polymerase III subunit beta [K02338; EC 2.7.7.7]
- holA (MUK71_09170): DNA polymerase III subunit delta [K02340; EC 2.7.7.7]
- ruvA (MUK71_09475): Holliday junction branch migration protein RuvA [K03550]
- ruvB (MUK71_09470): holliday junction DNA helicase RuvB [K03551; EC 5.6.2.4]
- recA (MUK71_06090): recombination protein RecA [K03553]
- recO (MUK71_09085): DNA repair protein RecO (recombination protein O) [K03584]
- recF (MUK71_00020): DNA replication and repair protein RecF [K03629]
- recN (MUK71_06370): DNA repair protein RecN (Recombination protein N) [K03631]
- MUK71_02075: RecQ family ATP-dependent DNA helicase [K03654; EC 5.6.2.4]
- pcrA (MUK71_03055): DNA helicase PcrA [K03657; EC 5.6.2.4]
- MUK71_11855: ATP-dependent DNA helicase UvrD2 [K03657; EC 5.6.2.4]
- recR (MUK71_01085): recombination protein RecR [K06187]
